Gluconeogenesis in Acidobacterium capsulatum ATCC 51196

Class: Carbohydrate biosynthesis. Proteins placed by automatic annotation (unreviewed entries).

Member: glucose-6-phosphate isomerase (EC 5.3.1.9). Genes: pgi (ACP_1037, C1F410)
  alpha-D-glucose 6-phosphate = beta-D-fructose 6-phosphate [RHEA:11816]
Member: triose-phosphate isomerase (EC 5.3.1.1). Genes: tpiA (ACP_0634, C1F1N2)
  D-glyceraldehyde 3-phosphate = dihydroxyacetone phosphate [RHEA:18585]
Member: phosphoenolpyruvate carboxykinase (ATP) (EC 4.1.1.49). Genes: pckA (ACP_2868, C1F3S9)
  oxaloacetate + ATP = phosphoenolpyruvate + ADP + CO2 [RHEA:18617]
